Organism: Pan troglodytes
Source: TargetScanHuman 8.0
Method: default predictions from seed matches in 3' UTRs; a lower score predicts stronger repression; sites lie in this species' sequence aligned to the human 3' UTR, and genes are matched by the human symbol

Cumulative weighted context++ score -0.4 or lower (7):
- CRELD1 (cysteine rich with EGF like domains 1)
- HOXB8 (homeobox B8)
- IQSEC1 (IQ motif and Sec7 domain ArfGEF 1)
- PISD (phosphatidylserine decarboxylase)
- PRPF31 (pre-mRNA processing factor 31)
- SKOR1 (SKI family transcriptional corepressor 1)
- SPOCD1 (SPOC domain containing 1)

Score from -0.4 to -0.2 (6):
EPHB2, OSBP2, HNRNPK, ACACB, SERTAD4, IL17RE

Score weaker than -0.2, or not scored (2):
- HOXA13 (homeobox A13)
- MXD4 (MAX dimerization protein 4)

microRNA family: miR-1249 (seed CGCCCUU)
Members: ptr-miR-1249 ACGCCCUUCCCCCCCUUCUUCA
